Hexose metabolism in Sphingobacterium olei

Class: Carbohydrate metabolism. Proteins placed by automatic annotation (unreviewed entries).

Member: aldose 1-epimerase (EC 5.1.3.3). Genes: FAZ15_21190 (A0A4U0NAF3), FAZ15_10405 (A0A4U0NZW0), FAZ15_02730 (A0A4U0P6Z9)
  alpha-D-glucose = beta-D-glucose [RHEA:10264]
